coumarin biosynthesis (via 2-coumarate)

Organism: Kalanchoe fedtschenkoi
Source: KfedtschenkoiCyc enzyme list, placed on PMN pathways by enzyme name (computationally predicted pathway/genome database)

Steps:
1. H+ + trans-cinnamate + dioxygen + NADPH => H2O + NADP+ + 2-coumarate (EC 1.14.13.14; TRANS-CINNAMATE-2-MONOOXYGENASE-RXN)
   no enzyme is linked to this step in the database
2. UDP-α-D-glucose + 2-coumarate => H+ + trans-β-D-glucosyl-2-hydroxycinnamate + UDP (EC 2.4.1.114; 2.4.1.114-RXN)
   enzyme: o-coumarate glucosyltransferase, encoded by Kaladp0019s0016, Kaladp0091s0165
3. trans-β-D-glucosyl-2-hydroxycinnamate => cis-β-D-glucosyl-2-hydroxycinnamate (EC 5.2.1; RXN-8035)
   no enzyme is linked to this step in the database
4. cis-β-D-glucosyl-2-hydroxycinnamate + H2O => coumarinate + D-glucopyranose (EC 3.2.1.21; RXN-8036)
   no enzyme is linked to this step in the database
5. H+ + coumarinate => coumarin + H2O (RXN-8037; spontaneous)

Genes (2): Kaladp0019s0016, Kaladp0091s0165

Identifier: PWY-5176
Pathway class: Coumarins Biosynthesis
Linked pathways: trans-cinnamate -> phenylpropanoid biosynthesis, initial reactions
Evidence in the reference record: experimental
References: PMID 15579073, 16472213, 15579072, 4153528, 13917373, 16661155, 14458750, 13753452, 5921806, 16656000, 5836500, 16662108, 13673026

Summary (from the reference record of this pathway):
ARACYC The presence of this pathway in Arabidopsis has been inferred based on the observation of o- and p-coumarate in Arabidopsis metabolite profilies (Sumner, personal communication). METACYC General background: A widespread group of phenolics in plants termed coumarins constitute lactones of phenylpropanoids with a 2H-benzopyran-2-one nucleus. At least 1000 natural occurring coumarins, among them about 300 simple coumarins have been found in many families of higher plants with an especially high number of structural variations encountered in the Apiaceae. The biosynthesis of the simplest member described in this pathway, i.e. coumarin represents both the specific compound and serves as an eponym of the entire compound class. Coumarin belongs to the most common coumarins in plants. The numerous pharmacological and physiological effects of coumarin and its more complex derivatives such as the furanocoumarins and prenylated coumarins have drawn significant interest of researchers across different scientific areas. Coumarins are known to exhibit anti-inflammatory as well as antioxidant activities and often serve as model compounds for synthetic drugs [PMID 15579073] [PMID 16472213]. Moreover, extensive research into their pharmacological and therapeutic properties for many years has resulted in the acknowledgment of their therapeutic role in the treatment of cancer [PMID 15579072]. About the pathway: In contrast to most of the coumarins, which are biosynthesized through 4-coumaric acid and umbelliferone, the formation of coumarin occurs via 2-coumaric acid [PMID 4153528]. In general phenylalanine and trans-cinnamic acid are considered the precursor for the coumarin biosynthesis but Stoker [PMID 13917373] also reported the formation of coumarin from cis-cinnamic acid. Although free coumarin is found in small amounts in plants their β-glucoside(s) is the predominant accumulating compound. The corresponding glucosyltransferase has been partially purified from and characterized in Melilotus alba [PMID 16661155]. Interestingly, the formed trans-2-coumarate β-D-glucoside was not accepted as substrate for the subsequent β-glucosidase reaction. The enzyme only catalyzed the cis-isomer, i.e. coumarinic acid β-D-glucoside (also referred to as bound coumarin - [PMID 14458750]) forming coumarinate [PMID 13753452]. The way the isomerization occurs is not entirely resolved. While there is strong evidence that the trans-cis isomerization occurs spontaneously by means of UV-light [PMID 5921806] [PMID 16656000] the existence of a light-induced isomerase enzyme system has not been ruled out. Stoker [PMID 5836500] presented evidence for the involvement of an isomerase system in this process and found that plants kept in daylight or in the dark did not significantly differ with regard to the amount of coumarin. The last step of the pathway is the spontaneous lactonization of coumarinate forming coumarin. The typical 'hay' smell of coumarin is only found when plants are wounded. It has been established that the glucosylated coumarins accumulate in the vacuole while the β-glucosidase is located to the extraplasmatic space [PMID 16662108]. Hence, the physical contact of the enzyme and its substrate (coumarin glucosides) only occurs after the breakup of the cell and its organelles. Coumarin itself is not a dead end product but is rather readily further metabolized [PMID 13673026].
